RNA degradation - Lysinibacillus sp. B2A1
KEGG pathway lyb03018
Organism: Lysinibacillus sp. B2A1 (Prokaryotes > Bacteria > Bacilli > Lysinibacillus)
Derived from the reference map by orthology, which does not show that the pathway is active here.
Class: Genetic Information Processing > Folding, sorting and degradation

## Genes
  C3943_21900: phosphopyruvate hydratase [K01689; EC 4.2.1.11]
  pnp (C3943_06385): polyribonucleotide nucleotidyltransferase [K00962; EC 2.7.7.8]
  rnr (C3943_21800): ribonuclease R [K12573; EC 3.1.13.1]
  C3943_24380: DEAD/DEAH box helicase [K05592; EC 5.6.2.7]
  C3943_08250: ATP-dependent DNA helicase [K03654; EC 5.6.2.4]
  recQ (C3943_16830): DNA helicase RecQ [K03654; EC 5.6.2.4]
  rho (C3943_03430): transcription termination factor Rho [K03628]
  rny (C3943_06535): ribonuclease Y [K18682; EC 3.1.-.-]
  C3943_05115: ribonuclease J [K12574; EC 3.1.-.-]
  C3943_06455: Zn-dependent hydrolase [K12574; EC 3.1.-.-]
  C3943_23485: ribonuclease J [K12574; EC 3.1.-.-]
  pfkA (C3943_10190): 6-phosphofructokinase [K00850; EC 2.7.1.11]
  C3943_12315: molecular chaperone DnaK [K04043]
  groL (C3943_24175): chaperonin GroEL [K04077; EC 5.6.1.7]
  C3943_06720: RNA chaperone Hfq [K03666]
  C3943_04835: RNA degradosome polyphosphate kinase [K00937; EC 2.7.4.1]
